Isopentenyl diphosphate biosynthesis via DXP pathway in Paraburkholderia phytofirmans PsJN

Class: Isoprenoid biosynthesis. Proteins placed by automatic annotation (unreviewed entries).

Sub-pathway: isopentenyl diphosphate from 1-deoxy-D-xylulose 5-phosphate
Step 5 of 6: (E)-4-hydroxy-3-methylbut-2-enyl-diphosphate synthase (flavodoxin) (EC 1.17.7.3). Genes: ispG (Bphyt_2541, B2SXT0)
  (2E)-4-hydroxy-3-methylbut-2-enyl diphosphate + oxidized [flavodoxin] + H2O + 2 H(+) = 2-C-methyl-D-erythritol 2,4-cyclic diphosphate + reduced [flavodoxin] [RHEA:43604]
Step 6 of 6: 4-hydroxy-3-methylbut-2-enyl diphosphate reductase (EC 1.17.7.4). Genes: ispH (Bphyt_7036, B2T808)
  isopentenyl diphosphate + 2 oxidized [2Fe-2S]-[ferredoxin] + H2O = (2E)-4-hydroxy-3-methylbut-2-enyl diphosphate + 2 reduced [2Fe-2S]-[ferredoxin] + 2 H(+) [RHEA:24488]
  dimethylallyl diphosphate + 2 oxidized [2Fe-2S]-[ferredoxin] + H2O = (2E)-4-hydroxy-3-methylbut-2-enyl diphosphate + 2 reduced [2Fe-2S]-[ferredoxin] + 2 H(+) [RHEA:24825]
Step 6 of 6: 4-hydroxy-3-methylbut-2-enyl diphosphate reductase (EC 1.17.7.4). Genes: ispH (Bphyt_3146, B2T6H4)
  dimethylallyl diphosphate + 2 oxidized [2Fe-2S]-[ferredoxin] + H2O = (2E)-4-hydroxy-3-methylbut-2-enyl diphosphate + 2 reduced [2Fe-2S]-[ferredoxin] + 2 H(+) [RHEA:24825]
  isopentenyl diphosphate + 2 oxidized [2Fe-2S]-[ferredoxin] + H2O = (2E)-4-hydroxy-3-methylbut-2-enyl diphosphate + 2 reduced [2Fe-2S]-[ferredoxin] + 2 H(+) [RHEA:24488]
